Organism: Salinispira pacifica. Proteins placed by automatic annotation (unreviewed entries).

Member: glucose-6-phosphate isomerase (EC 5.3.1.9). Genes: pgi (L21SP2_0231, V5WCX9)
  alpha-D-glucose 6-phosphate = beta-D-fructose 6-phosphate [RHEA:11816]
Member: triose-phosphate isomerase (EC 5.3.1.1). Genes: tpiA (L21SP2_1868, V5WJ97)
  D-glyceraldehyde 3-phosphate = dihydroxyacetone phosphate [RHEA:18585]

Pathway: gluconeogenesis (carbohydrate biosynthesis) in Salinispira pacifica.
